Organism: Shimia aestuarii. Proteins placed by automatic annotation (unreviewed entries).

Sub-pathway: 2-hydroxy-3-oxobutyl phosphate from D-ribulose 5-phosphate
Step 1 of 1: 3,4-dihydroxy-2-butanone-4-phosphate synthase (EC 4.1.99.12). Genes: ribB (SAMN04488042_102289, A0A1I4LYQ4)
  D-ribulose 5-phosphate = (2S)-2-hydroxy-3-oxobutyl phosphate + formate + H(+) [RHEA:18457]

Sub-pathway: 5-amino-6-(D-ribitylamino)uracil from GTP
Step 1 of 4: GTP cyclohydrolase II (EC 3.5.4.25). Genes: ribA (SAMN04488042_103224, A0A1I4MS65)
  GTP + 4 H2O = 2,5-diamino-6-hydroxy-4-(5-phosphoribosylamino)-pyrimidine + formate + 2 phosphate + 3 H(+) [RHEA:23704]
Step 2 of 4: diaminohydroxyphosphoribosylaminopyrimidine deaminase (EC 3.5.4.26); 5-amino-6-(5-phosphoribosylamino)uracil reductase (EC 1.1.1.193). Genes: SAMN04488042_102295 (A0A1I4LYI3)
  2,5-diamino-6-hydroxy-4-(5-phosphoribosylamino)-pyrimidine + H2O + H(+) = 5-amino-6-(5-phospho-D-ribosylamino)uracil + NH4(+) [RHEA:21868]
  5-amino-6-(5-phospho-D-ribitylamino)uracil + NADP(+) = 5-amino-6-(5-phospho-D-ribosylamino)uracil + NADPH + H(+) [RHEA:17845]

Sub-pathway: riboflavin from 2-hydroxy-3-oxobutyl phosphate and 5-amino-6-(D-ribitylamino)uracil
Step 1 of 2: 6,7-dimethyl-8-ribityllumazine synthase (EC 2.5.1.78). Genes: ribH (SAMN04488042_1011293, A0A1I4K3Q4), ribH (SAMN04488042_102288, A0A1I4LYC7)
  (2S)-2-hydroxy-3-oxobutyl phosphate + 5-amino-6-(D-ribitylamino)uracil = 6,7-dimethyl-8-(1-D-ribityl)lumazine + phosphate + 2 H2O + H(+) [RHEA:26152]

Pathway: riboflavin biosynthesis (cofactor biosynthesis) in Shimia aestuarii.
